L-methionine biosynthesis via salvage pathway in Cadophora malorum

Class: Amino-acid biosynthesis. Proteins placed by automatic annotation (unreviewed entries).

Sub-pathway: S-methyl-5-thio-alpha-D-ribose 1-phosphate from S-methyl-5'-thioadenosine (phosphorylase route)
Step 1 of 1: S-methyl-5'-thioadenosine phosphorylase (EC 2.4.2.28). Genes: IFR04_009743 (A0A8H7TDC3)
  S-methyl-5'-thioadenosine + phosphate = 5-(methylsulfanyl)-alpha-D-ribose 1-phosphate + adenine [RHEA:11852]

Sub-pathway: L-methionine from S-methyl-5-thio-alpha-D-ribose 1-phosphate
Step 1 of 6: S-methyl-5-thioribose-1-phosphate isomerase (EC 5.3.1.23). Genes: MRI1 (IFR04_011876, A0A8H7W4L0)
  5-(methylsulfanyl)-alpha-D-ribose 1-phosphate = 5-(methylsulfanyl)-D-ribulose 1-phosphate [RHEA:19989]
Step 2 of 6: methylthioribulose 1-phosphate dehydratase (EC 4.2.1.109). Genes: MDE1 (IFR04_011878, A0A8H7W8Q2)
  5-(methylsulfanyl)-D-ribulose 1-phosphate = 5-methylsulfanyl-2,3-dioxopentyl phosphate + H2O [RHEA:15549]
Step 5 of 6: acireductone dioxygenase (Fe(2+)-requiring) (EC 1.13.11.54); acireductone dioxygenase (Ni(2+)-requiring) (EC 1.13.11.53). Genes: ADI1 (IFR04_015776, A0A8H7SYB6)
  1,2-dihydroxy-5-(methylsulfanyl)pent-1-en-3-one + O2 = 4-methylsulfanyl-2-oxobutanoate + formate + 2 H(+) [RHEA:24504]
  1,2-dihydroxy-5-(methylsulfanyl)pent-1-en-3-one + O2 = 3-(methylsulfanyl)propanoate + CO + formate + 2 H(+) [RHEA:14161]
